AGORA2 Alistipes senegalensis JC50: Folate metabolism
Organism: Alistipes senegalensis JC50
19 reactions and 11 genes.

1. 4-amino-4-deoxychorismate synthase, EC 2.6.1.85
   chorismate + L-glutamine → 4-amino-4-deoxychorismate + L-glutamate  (cytosol)
   Genes: HGAL_RS11745 or HGAL_RS11745

2. dihydrofolate synthase, EC 6.3.2.12
   ATP + Dihydropteroate + L-glutamate → ADP + 7,8-Dihydrofolate + H+ + phosphate  (cytosol)
   Genes: HGAL_RS12830 and HGAL_RS12830

3. dihydrofolate reductase, EC 1.5.1.3
   7,8-Dihydrofolate + NADP+ ⇌ Folate + NADPH  (cytosol)
   Genes: HGAL_RS01035

4. Dihydrofolate Reductase, EC 1.5.1.3
   7,8-Dihydrofolate + H+ + NADPH ⇌ NADP+ + 5,6,7,8-Tetrahydrofolate  (cytosol)
   Genes: HGAL_RS01035

5. TetrahydrofolateL-glutamate gamma-ligase (ADP-forming), EC 6.3.2.17
   ATP + L-glutamate + 5,6,7,8-Tetrahydrofolate → ADP + H+ + phosphate + Tetrahydrofolyl-[Glu](2)  (cytosol)
   Genes: HGAL_RS12830 and HGAL_RS12830

6. Folylpolyglutamate Synthetase (10Fthf), EC 6.3.2.17
   10-Formyltetrahydrofolate + ATP + 4 L-glutamate → 10-formyltetrahydrofolate-[Glu](5) + ADP + 3 H2O + H+ + phosphate  (cytosol)
   Genes: HGAL_RS12830 and HGAL_RS12830

7. alkaline phosphatase (Dihydroneopterin), EC 3.1.3.1
   7,8-dihydroneopterin 3-triphosphate(4-) + 3 H2O → Dihydroneopterin + 2 H+ + 3 phosphate  (cytosol)
   Genes: HGAL_RS13580

8. dihydroneopterin aldolase, EC 4.1.2.25
   Dihydroneopterin → 2-Amino-4-hydroxy-6-hydroxymethyl-7,8-dihydropteridine + glycolaldehyde  (cytosol)
   Genes: HGAL_RS11930

9. dihydropteroate synthase, EC 2.5.1.15
   2-Amino-4-hydroxy-6-hydroxymethyl-7,8-dihydropteridine + 4-Aminobenzoate → Dihydropteroate + H2O  (cytosol)
   Genes: HGAL_RS07305

10. 2-amino-4-hydroxy-6-hydroxymethyldihydropteridine diphosphokinase, EC 2.7.6.3
   2-Amino-4-hydroxy-6-hydroxymethyl-7,8-dihydropteridine + ATP → 2-Amino-4-hydroxy-6-hydroxymethyl-7,8-dihydropteridine diphosphate + AMP + H+  (cytosol)
   Genes: HGAL_RS13175

11. dihydropteroate synthase, EC 2.5.1.15
   2-Amino-4-hydroxy-6-hydroxymethyl-7,8-dihydropteridine diphosphate + 4-Aminobenzoate → Dihydropteroate + Diphosphate  (cytosol)
   Genes: HGAL_RS07305

12. 5-Formethyltetrahydrofolate Cyclo-Ligase, EC 6.3.3.2
   5-formyltetrahydrofolate(2-) + ATP → ADP + 5,10-Methenyltetrahydrofolate + phosphate  (cytosol)
   Genes: HGAL_RS01170

13. Methenyltetrahydrofolate Cyclohydrolase, EC 3.5.4.9
   H2O + 5,10-Methenyltetrahydrofolate ⇌ 10-Formyltetrahydrofolate + H+  (cytosol)
   Genes: HGAL_RS01885 and HGAL_RS01885

14. Methylenetetrahydrofolate Dehydrogenase (NADP), EC 1.5.1.5
   5,10-Methylenetetrahydrofolate + NADP+ ⇌ 5,10-Methenyltetrahydrofolate + NADPH  (cytosol)
   Genes: HGAL_RS01885 and HGAL_RS01885

15. methylenetetrahydrofolate reductase NADPH2, EC 1.5.1.20
   5-Methyltetrahydrofolate + NADP+ ⇌ 2 H+ + 5,10-Methylenetetrahydrofolate + NADPH  (cytosol)
   Genes: HGAL_RS10450

16. GTP 7, 8-8, 9-Dihydrolase, EC 3.5.4.16
   GTP + H2O → Formamidopyrimidine nucleoside triphosphate  (cytosol)
   Genes: HGAL_RS13835

17. Formamidopyrimidine Nucleoside Triphosphate 7, 8-8, 9-Dihydrolase, EC 3.5.4.16
   Formamidopyrimidine nucleoside triphosphate + H2O → 2,5-Diaminopyrimidine nucleoside triphosphate + Formate + H+  (cytosol)
   Genes: HGAL_RS13835

18. GTP 7, 8-8, 9-Dihydrolase, EC 3.5.4.16
   2,5-Diaminopyrimidine nucleoside triphosphate → 2,5-Diamino-6-(5-triphosphoryl-3,4-trihydroxy-2-oxopentyl)- amino-4-oxopyrimidine  (cytosol)
   Genes: HGAL_RS13835

19. 2-Amino-4-Hydroxy-6- (Erythro-1, 2, 3-Trihydroxypropyl) Dihydropteridine Triphosphate 7, 8-8, 9-Dihydrolase, EC 3.5.4.16
   7,8-dihydroneopterin 3-triphosphate(4-) + H2O → 2,5-Diamino-6-(5-triphosphoryl-3,4-trihydroxy-2-oxopentyl)- amino-4-oxopyrimidine  (cytosol)
   Genes: HGAL_RS13835

Genes: HGAL_RS11745, HGAL_RS13580, HGAL_RS01035, HGAL_RS12830, HGAL_RS11930, HGAL_RS07305, HGAL_RS01170, HGAL_RS13175, HGAL_RS10450, HGAL_RS01885, HGAL_RS13835